L-threonine biosynthesis in Affinibrenneria salicis

Class: Amino-acid biosynthesis. Proteins placed by automatic annotation (unreviewed entries).

Sub-pathway: L-threonine from L-aspartate
Step 1 of 5: aspartate kinase (EC 2.7.2.4). Genes: lysC (FJU30_24505, A0A5J5FSJ0)
  L-aspartate + ATP = 4-phospho-L-aspartate + ADP [RHEA:23776]
Step 1 of 5: aspartate kinase (EC 2.7.2.4); homoserine dehydrogenase (EC 1.1.1.3). Genes: FJU30_16525 (A0A5J5FXF2), thrA (FJU30_01405, A0A5J5G7T9)
  L-aspartate + ATP = 4-phospho-L-aspartate + ADP [RHEA:23776]
  L-homoserine + NAD(+) = L-aspartate 4-semialdehyde + NADH + H(+) [RHEA:15757]
  L-homoserine + NADP(+) = L-aspartate 4-semialdehyde + NADPH + H(+) [RHEA:15761]
Step 2 of 5: aspartate-semialdehyde dehydrogenase (EC 1.2.1.11). Genes: asd (FJU30_21725, A0A5J5FTK0)
  L-aspartate 4-semialdehyde + phosphate + NADP(+) = 4-phospho-L-aspartate + NADPH + H(+) [RHEA:24284]
Step 4 of 5: homoserine kinase (EC 2.7.1.39). Genes: thrB (FJU30_01400, A0A5J5G7L4)
  L-homoserine + ATP = O-phospho-L-homoserine + ADP + H(+) [RHEA:13985]
Step 5 of 5: threonine synthase (EC 4.2.3.1). Genes: thrC (FJU30_01395, A0A5J5G8M9)
  O-phospho-L-homoserine + H2O = L-threonine + phosphate [RHEA:10840]
